MapMan bin: RNA biosynthesis > DNA-dependent RNA polymerase (Pol) complexes > Pol V catalytic components > subunit 1
Species: Dioscorea dumetorum
Database: MapMan bin assignment (PLAZA 5.0)
Identifier: 15.1.5.1
Parent bin: RNA biosynthesis > DNA-dependent RNA polymerase (Pol) complexes > Pol V catalytic components

Genes assigned to this bin (1):
- DDU539G0041
